Mycolic acid biosynthesis - Macrococcus epidermidis
KEGG pathway mepi00074
Organism: Macrococcus epidermidis (Prokaryotes > Bacteria > Bacilli > Macrococcus)
Genes are placed on KEGG's reference pathway by orthology. The organism may not use every step.
Only part of this genome's gene assignments is listed here.
Class: Metabolism > Lipid metabolism

Reactions
- Malonyl-CoA + Acyl-carrier protein => Malonyl-[acyl-carrier protein]. Malonyl-CoA + Acyl-carrier protein <=> CoA + Malonyl-[acyl-carrier protein] (R01626, EC 2.3.1.39). Catalysed by [acyl-carrier-protein] S-malonyltransferase: fabD (KFV12_05875).
- Apo-[acyl-carrier protein] => Acyl-carrier protein. CoA + Apo-[acyl-carrier protein] <=> Adenosine 3',5'-bisphosphate + Acyl-carrier protein (R01625, EC 2.7.8.7). Catalysed by holo-[acyl-carrier protein] synthase: acpS (KFV12_11580).
